EMBL GEMs Polaromonas jejuensis NBRC 106434: Glycerophospholipid metabolism (part 2 of 2)
Organism: Polaromonas jejuensis NBRC 106434
169 reactions and 21 genes.
The model file names no subsystems; reactions are grouped by the subsystem or pathway that their identifiers have in BiGG, VMH, KEGG or MetaCyc, so a group may be only a fragment of its pathway.

90. 2-acyl-glycerophospho-glycerol acyltransferase (n-C16:1) (2AGPGAT161)
   2-Acyl-sn-glycero-3-phosphoglycerol (n-C16:1) + ATP + Hexadecenoate (n-C16:1) -> AMP + Phosphatidylglycerol (dihexadec-9-enoyl, n-C16:1) + Diphosphate  (cytosol)
   Genes: WP_084389680.1

91. Lysophospholipase L2 (2-acylglycerophosphotidate, n-C18:0) (LPLIPAL2A180), EC 3.1.1.5
   2-octadecanoyl-sn-glycerol 3-phosphate + H2O -> Glycerol 3-phosphate + 2 H+ + Octadecanoate (n-C18:0)  (cytosol)

92. 2-acyl-glycerophospho-ethanolamine acyltransferase (n-C18:0) (2AGPEAT180), EC 2.3.1.40
   2-Acyl-sn-glycero-3-phosphoethanolamine (n-C18:0) + ATP + Octadecanoate (n-C18:0) -> AMP + Phosphatidylethanolamine (dioctadecanoyl, n-C18:0) + Diphosphate  (cytosol)
   Genes: WP_084389680.1

93. 2-acyl-glycerophospho-glycerol acyltransferase (n-C18:0) (2AGPGAT180)
   2-Acyl-sn-glycero-3-phosphoglycerol (n-C18:0) + ATP + Octadecanoate (n-C18:0) -> AMP + Phosphatidylglycerol (dioctadecanoyl, n-C18:0) + Diphosphate  (cytosol)
   Genes: WP_084389680.1

94. Lysophospholipase L2 (2-acylglycerophosphotidate, n-C18:1) (LPLIPAL2A181)
   2-octadec-11-enoyl-sn-glycerol 3-phosphate + H2O -> Glycerol 3-phosphate + 2 H+ + Octadecenoate (n-C18:1)  (cytosol)

95. 2-acyl-glycerophospho-ethanolamine acyltransferase (n-C18:1) (2AGPEAT181)
   2-Acyl-sn-glycero-3-phosphoethanolamine (n-C18:1) + ATP + Octadecenoate (n-C18:1) -> AMP + Phosphatidylethanolamine (dioctadec-11-enoyl, n-C18:1) + Diphosphate  (cytosol)
   Genes: WP_084389680.1

96. 2-acyl-glycerophospho-glycerol acyltransferase (n-C18:1) (2AGPGAT181)
   2-Acyl-sn-glycero-3-phosphoglycerol (n-C18:1) + ATP + Octadecenoate (n-C18:1) -> AMP + Phosphatidylglycerol (dioctadec-11-enoyl, n-C18:1) + Diphosphate  (cytosol)
   Genes: WP_084389680.1

97. Lysophospholipase L2 (2-acylglycerophosphoethanolamine, n-C16:0) (LPLIPAL2E160), EC 3.1.1.5
   2-Acyl-sn-glycero-3-phosphoethanolamine (n-C16:0) + H2O -> Sn-Glycero-3-phosphoethanolamine + H+ + Hexadecanoate (n-C16:0)  (cytosol)
   Genes: WP_068833945.1

98. Glycerophosphodiester phosphodiesterase (Glycerophosphoethanolamine) (GPDDA2), EC 3.1.4.46
   Sn-Glycero-3-phosphoethanolamine + H2O -> Ethanolamine + Glycerol 3-phosphate + H+  (cytosol)
   Genes: WP_068833172.1 or WP_084389533.1

99. Lysophospholipase L2 (2-acylglycerophosphoethanolamine, n-C18:0) (LPLIPAL2E180), EC 3.1.1.5
   2-Acyl-sn-glycero-3-phosphoethanolamine (n-C18:0) + H2O -> Sn-Glycero-3-phosphoethanolamine + H+ + Octadecanoate (n-C18:0)  (cytosol)
   Genes: WP_068833945.1

100. Phosphatidylglycerol phosphate phosphatase (periplasm, n-C14:0) (PGPP120pp), EC 3.1.3.27
   H2O + Phosphatidylglycerophosphate (didodecanoyl, n-C12:0) -> Phosphatidylglycerol (didodecanoyl, n-C12:0) + Phosphate  (periplasm)
   Genes: WP_068833775.1

101. Phospholipase A1 (phosphatidylglycerol, n-C12:0) (periplasm) (PLIPA1G120pp)
   H2O + Phosphatidylglycerol (didodecanoyl, n-C12:0) -> 2-Acyl-sn-glycero-3-phosphoglycerol (n-C12:0) + Dodecanoate (n-C12:0) + H+  (periplasm)
   Genes: WP_068835707.1

102. Phospholipase A2 (phosphatidylglycerol, n-C12:0) (periplasm) (PLIPA2G120pp)
   H2O + Phosphatidylglycerol (didodecanoyl, n-C12:0) -> 1-Acyl-sn-glycero-3-phosphoglycerol (n-C12:0) + Dodecanoate (n-C12:0) + H+  (periplasm)
   Genes: WP_068835707.1

103. Lysophospholipase L1 (2-acylglycerophosphoglycerol, n-C12:0) (periplasm) (LPLIPAL1G120pp)
   1-Acyl-sn-glycero-3-phosphoglycerol (n-C12:0) + H2O -> Dodecanoate (n-C12:0) + Glycerophosphoglycerol + H+  (periplasm)
   Genes: WP_084389423.1

104. Phosphatidylglycerol phosphate phosphatase (periplasm, n-C14:0) (PGPP140pp)
   H2O + Phosphatidylglycerophosphate (ditetradecanoyl, n-C14:0) -> Phosphatidylglycerol (ditetradecanoyl, n-C14:0) + Phosphate  (periplasm)
   Genes: WP_068833775.1

105. Phospholipase A1 (phosphatidylglycerol, n-C14:0) (periplasm) (PLIPA1G140pp)
   H2O + Phosphatidylglycerol (ditetradecanoyl, n-C14:0) -> 2-Acyl-sn-glycero-3-phosphoglycerol (n-C14:0) + H+ + Tetradecanoate (n-C14:0)  (periplasm)
   Genes: WP_068835707.1

106. Phospholipase A2 (phosphatidylglycerol, n-C14:0) (periplasm) (PLIPA2G140pp)
   H2O + Phosphatidylglycerol (ditetradecanoyl, n-C14:0) -> 1-Acyl-sn-glycero-3-phosphoglycerol (n-C14:0) + H+ + Tetradecanoate (n-C14:0)  (periplasm)
   Genes: WP_068835707.1

107. Lysophospholipase L1 (2-acylglycerophosphoglycerol, n-C14:0) (periplasm) (LPLIPAL1G140pp)
   1-Acyl-sn-glycero-3-phosphoglycerol (n-C14:0) + H2O -> Glycerophosphoglycerol + H+ + Tetradecanoate (n-C14:0)  (periplasm)
   Genes: WP_084389423.1

108. Phosphatidylglycerol phosphate phosphatase (periplasm, n-C14:1) (PGPP141pp)
   H2O + Phosphatidylglycerophosphate (ditetradec-7-enoyl, n-C14:1) -> Phosphatidylglycerol (ditetradec-7-enoyl, n-C14:1) + Phosphate  (periplasm)
   Genes: WP_068833775.1

109. Phospholipase A1 (phosphatidylglycerol, n-C14:1) (periplasm) (PLIPA1G141pp)
   H2O + Phosphatidylglycerol (ditetradec-7-enoyl, n-C14:1) -> 2-Acyl-sn-glycero-3-phosphoglycerol (n-C14:1) + H+ + Tetradecenoate (n-C14:1)  (periplasm)
   Genes: WP_068835707.1

110. Phospholipase A2 (phosphatidylglycerol, n-C14:1) (periplasm) (PLIPA2G141pp)
   H2O + Phosphatidylglycerol (ditetradec-7-enoyl, n-C14:1) -> 1-Acyl-sn-glycero-3-phosphoglycerol (n-C14:1) + H+ + Tetradecenoate (n-C14:1)  (periplasm)
   Genes: WP_068835707.1

111. Lysophospholipase L1 (2-acylglycerophosphoglycerol, n-C14:1) (periplasm) (LPLIPAL1G141pp)
   1-Acyl-sn-glycero-3-phosphoglycerol (n-C14:1) + H2O -> Glycerophosphoglycerol + H+ + Tetradecenoate (n-C14:1)  (periplasm)
   Genes: WP_084389423.1

112. Phosphatidylglycerol phosphate phosphatase (periplasm, n-C16:0) (PGPP160pp), EC 3.1.3.27
   H2O + Phosphatidylglycerophosphate (dihexadecanoyl, n-C16:0) -> Phosphatidylglycerol (dihexadecanoyl, n-C16:0) + Phosphate  (periplasm)
   Genes: WP_068833775.1

113. Phospholipase A1 (phosphatidylglycerol, n-C16:0) (periplasm) (PLIPA1G160pp)
   H2O + Phosphatidylglycerol (dihexadecanoyl, n-C16:0) -> 2-Acyl-sn-glycero-3-phosphoglycerol (n-C16:0) + H+ + Hexadecanoate (n-C16:0)  (periplasm)
   Genes: WP_068835707.1

114. Phospholipase A2 (phosphatidylglycerol, n-C16:0) (periplasm) (PLIPA2G160pp)
   H2O + Phosphatidylglycerol (dihexadecanoyl, n-C16:0) -> 1-Acyl-sn-glycero-3-phosphoglycerol (n-C16:0) + H+ + Hexadecanoate (n-C16:0)  (periplasm)
   Genes: WP_068835707.1

115. Lysophospholipase L1 (2-acylglycerophosphoglycerol, n-C16:0) (periplasm) (LPLIPAL1G160pp)
   1-Acyl-sn-glycero-3-phosphoglycerol (n-C16:0) + H2O -> Glycerophosphoglycerol + H+ + Hexadecanoate (n-C16:0)  (periplasm)
   Genes: WP_084389423.1

116. Phosphatidylglycerol phosphate phosphatase (periplasm, n-C16:1) (PGPP161pp), EC 3.1.3.27
   H2O + Phosphatidylglycerophosphate (dihexadec-9-enoyl, n-C16:1) -> Phosphatidylglycerol (dihexadec-9-enoyl, n-C16:1) + Phosphate  (periplasm)
   Genes: WP_068833775.1

117. Phospholipase A1 (phosphatidylglycerol, n-C16:1) (periplasm) (PLIPA1G161pp)
   H2O + Phosphatidylglycerol (dihexadec-9-enoyl, n-C16:1) -> 2-Acyl-sn-glycero-3-phosphoglycerol (n-C16:1) + H+ + Hexadecenoate (n-C16:1)  (periplasm)
   Genes: WP_068835707.1

118. Phospholipase A2 (phosphatidylglycerol, n-C16:1) (periplasm) (PLIPA2G161pp)
   H2O + Phosphatidylglycerol (dihexadec-9-enoyl, n-C16:1) -> 1-Acyl-sn-glycero-3-phosphoglycerol (n-C16:1) + H+ + Hexadecenoate (n-C16:1)  (periplasm)
   Genes: WP_068835707.1

119. Lysophospholipase L1 (2-acylglycerophosphoglycerol, n-C16:1) (periplasm) (LPLIPAL1G161pp)
   1-Acyl-sn-glycero-3-phosphoglycerol (n-C16:1) + H2O -> Glycerophosphoglycerol + H+ + Hexadecenoate (n-C16:1)  (periplasm)
   Genes: WP_084389423.1

120. Phosphatidylglycerol phosphate phosphatase (periplasm, n-C18:0) (PGPP180pp), EC 3.1.3.27
   H2O + Phosphatidylglycerophosphate (dioctadecanoyl, n-C18:0) -> Phosphatidylglycerol (dioctadecanoyl, n-C18:0) + Phosphate  (periplasm)
   Genes: WP_068833775.1

121. Phospholipase A1 (phosphatidylglycerol, n-C18:0) (periplasm) (PLIPA1G180pp)
   H2O + Phosphatidylglycerol (dioctadecanoyl, n-C18:0) -> 2-Acyl-sn-glycero-3-phosphoglycerol (n-C18:0) + H+ + Octadecanoate (n-C18:0)  (periplasm)
   Genes: WP_068835707.1

122. Phospholipase A2 (phosphatidylglycerol, n-C18:0) (periplasm) (PLIPA2G180pp)
   H2O + Phosphatidylglycerol (dioctadecanoyl, n-C18:0) -> 1-Acyl-sn-glycero-3-phosphoglycerol (n-C18:0) + H+ + Octadecanoate (n-C18:0)  (periplasm)
   Genes: WP_068835707.1

123. Lysophospholipase L1 (2-acylglycerophosphoglycerol, n-C18:0) (periplasm) (LPLIPAL1G180pp)
   1-Acyl-sn-glycero-3-phosphoglycerol (n-C18:0) + H2O -> Glycerophosphoglycerol + H+ + Octadecanoate (n-C18:0)  (periplasm)
   Genes: WP_084389423.1

124. Phosphatidylglycerol phosphate phosphatase (periplasm, n-C18:1) (PGPP181pp), EC 3.1.3.27
   H2O + Phosphatidylglycerophosphate (dioctadec-11-enoyl, n-C18:1) -> Phosphatidylglycerol (dioctadec-11-enoyl, n-C18:1) + Phosphate  (periplasm)
   Genes: WP_068833775.1

125. Phospholipase A1 (phosphatidylglycerol, n-C18:1) (periplasm) (PLIPA1G181pp)
   H2O + Phosphatidylglycerol (dioctadec-11-enoyl, n-C18:1) -> 2-Acyl-sn-glycero-3-phosphoglycerol (n-C18:1) + H+ + Octadecenoate (n-C18:1)  (periplasm)
   Genes: WP_068835707.1

126. Phospholipase A2 (phosphatidylglycerol, n-C18:1) (periplasm) (PLIPA2G181pp)
   H2O + Phosphatidylglycerol (dioctadec-11-enoyl, n-C18:1) -> 1-Acyl-sn-glycero-3-phosphoglycerol (n-C18:1) + H+ + Octadecenoate (n-C18:1)  (periplasm)
   Genes: WP_068835707.1

127. Lysophospholipase L1 (2-acylglycerophosphoglycerol, n-C18:1) (periplasm) (LPLIPAL1G181pp)
   1-Acyl-sn-glycero-3-phosphoglycerol (n-C18:1) + H2O -> Glycerophosphoglycerol + H+ + Octadecenoate (n-C18:1)  (periplasm)
   Genes: WP_084389423.1

128. Phospholipase A1 (phosphatidate, n-C12:0) (periplasm) (PLIPA1A120pp), EC 3.1.1.32
   H2O + 1,2-didodecanoyl-sn-glycerol 3-phosphate -> 2-dodecanoyl-sn-glycerol 3-phosphate + Dodecanoate (n-C12:0)  (periplasm)
   Genes: WP_068835707.1

129. Phospholipase A1 (phosphatidate, n-C14:0) (periplasm) (PLIPA1A140pp), EC 3.1.1.32
   H2O + 1,2-ditetradecanoyl-sn-glycerol 3-phosphate -> 2-tetradecanoyl-sn-glycerol 3-phosphate + Tetradecanoate (n-C14:0)  (periplasm)
   Genes: WP_068835707.1

130. Phospholipase A1 (phosphatidate, n-C14:1) (periplasm) (PLIPA1A141pp), EC 3.1.1.32
   H2O + 1,2-ditetradec-7-enoyl-sn-glycerol 3-phosphate -> 2-tetradec-7-enoyl-sn-glycerol 3-phosphate + Tetradecenoate (n-C14:1)  (periplasm)
   Genes: WP_068835707.1

131. Phospholipase A1 (phosphatidate, n-C16:0) (periplasm) (PLIPA1A160pp), EC 3.1.1.32
   H2O + 1,2-dihexadecanoyl-sn-glycerol 3-phosphate -> 2-hexadecanoyl-sn-glycerol 3-phosphate + Hexadecanoate (n-C16:0)  (periplasm)
   Genes: WP_068835707.1

132. Phospholipase A1 (phosphatidate, n-C16:1) (periplasm) (PLIPA1A161pp)
   H2O + 1,2-dihexadec-9-enoyl-sn-glycerol 3-phosphate -> 2-hexadec-9-enoyl-sn-glycerol 3-phosphate + Hexadecenoate (n-C16:1)  (periplasm)
   Genes: WP_068835707.1

133. Phospholipase A1 (phosphatidate, n-C18:0) (periplasm) (PLIPA1A180pp), EC 3.1.1.32
   H2O + 1,2-dioctadecanoyl-sn-glycerol 3-phosphate -> 2-octadecanoyl-sn-glycerol 3-phosphate + Octadecanoate (n-C18:0)  (periplasm)
   Genes: WP_068835707.1

134. Phospholipase A1 (phosphatidate, n-C18:1) (periplasm) (PLIPA1A181pp)
   H2O + 1,2-dioctadec-11-enoyl-sn-glycerol 3-phosphate -> 2-octadec-11-enoyl-sn-glycerol 3-phosphate + Octadecenoate (n-C18:1)  (periplasm)
   Genes: WP_068835707.1

135. Phospholipase A1 (phosphatidylethanolamine, n-C12:0) (periplasm) (PLIPA1E120pp)
   H2O + Phosphatidylethanolamine (didodecanoyl, n-C12:0) -> 2-Acyl-sn-glycero-3-phosphoethanolamine (n-C12:0) + Dodecanoate (n-C12:0) + H+  (periplasm)
   Genes: WP_068835707.1

136. Phospholipase A1 (phosphatidylethanolamine, n-C14:0) (periplasm) (PLIPA1E140pp)
   H2O + Phosphatidylethanolamine (ditetradecanoyl, n-C14:0) -> 2-Acyl-sn-glycero-3-phosphoethanolamine (n-C14:0) + H+ + Tetradecanoate (n-C14:0)  (periplasm)
   Genes: WP_068835707.1

137. Phospholipase A1 (phosphatidylethanolamine, n-C14:1) (periplasm) (PLIPA1E141pp)
   H2O + Phosphatidylethanolamine (ditetradec-7-enoyl, n-C14:1) -> 2-Acyl-sn-glycero-3-phosphoethanolamine (n-C14:1) + H+ + Tetradecenoate (n-C14:1)  (periplasm)
   Genes: WP_068835707.1

138. Phospholipase A1 (phosphatidylethanolamine, n-C16:0) (periplasm) (PLIPA1E160pp), EC 3.1.1.32
   H2O + Phosphatidylethanolamine (dihexadecanoyl, n-C16:0) -> 2-Acyl-sn-glycero-3-phosphoethanolamine (n-C16:0) + H+ + Hexadecanoate (n-C16:0)  (periplasm)
   Genes: WP_068835707.1

139. Phospholipase A1 (phosphatidylethanolamine, n-C16:1) (periplasm) (PLIPA1E161pp)
   H2O + Phosphatidylethanolamine (dihexadec-9enoyl, n-C16:1) -> 2-Acyl-sn-glycero-3-phosphoethanolamine (n-C16:1) + H+ + Hexadecenoate (n-C16:1)  (periplasm)
   Genes: WP_068835707.1

140. Phospholipase A1 (phosphatidylethanolamine, n-C18:0) (periplasm) (PLIPA1E180pp), EC 3.1.1.32
   H2O + Phosphatidylethanolamine (dioctadecanoyl, n-C18:0) -> 2-Acyl-sn-glycero-3-phosphoethanolamine (n-C18:0) + H+ + Octadecanoate (n-C18:0)  (periplasm)
   Genes: WP_068835707.1

141. Phospholipase A1 (phosphatidylethanolamine, n-C18:1) (periplasm) (PLIPA1E181pp)
   H2O + Phosphatidylethanolamine (dioctadec-11-enoyl, n-C18:1) -> 2-Acyl-sn-glycero-3-phosphoethanolamine (n-C18:1) + H+ + Octadecenoate (n-C18:1)  (periplasm)
   Genes: WP_068835707.1

142. Phospholipase A2 (phosphatidate, n-C12:0) (periplasm) (PLIPA2A120pp), EC 3.1.1.4
   H2O + 1,2-didodecanoyl-sn-glycerol 3-phosphate -> 1-dodecanoyl-sn-glycerol 3-phosphate + Dodecanoate (n-C12:0) + H+  (periplasm)
   Genes: WP_068835707.1

143. Lysophospholipase L1 (2-acylglycerophosphotidate, n-C12:0) (periplasm) (LPLIPAL1A120pp), EC 3.1.1.5
   1-dodecanoyl-sn-glycerol 3-phosphate + H2O -> Dodecanoate (n-C12:0) + Glycerol 3-phosphate + H+  (periplasm)
   Genes: WP_084389423.1

144. Phospholipase A2 (phosphatidate, n-C14:0) (periplasm) (PLIPA2A140pp), EC 3.1.1.4
   H2O + 1,2-ditetradecanoyl-sn-glycerol 3-phosphate -> 1-tetradecanoyl-sn-glycerol 3-phosphate + H+ + Tetradecanoate (n-C14:0)  (periplasm)
   Genes: WP_068835707.1

145. Lysophospholipase L1 (2-acylglycerophosphotidate, n-C14:0) (periplasm) (LPLIPAL1A140pp), EC 3.1.1.5
   1-tetradecanoyl-sn-glycerol 3-phosphate + H2O -> Glycerol 3-phosphate + H+ + Tetradecanoate (n-C14:0)  (periplasm)
   Genes: WP_084389423.1

146. Phospholipase A2 (phosphatidate, n-C14:1) (periplasm) (PLIPA2A141pp), EC 3.1.1.4
   H2O + 1,2-ditetradec-7-enoyl-sn-glycerol 3-phosphate -> 1-tetradec-7-enoyl-sn-glycerol 3-phosphate + H+ + Tetradecenoate (n-C14:1)  (periplasm)
   Genes: WP_068835707.1

147. Lysophospholipase L1 (2-acylglycerophosphotidate, n-C14:1) (periplasm) (LPLIPAL1A141pp), EC 3.1.1.5
   1-tetradec-7-enoyl-sn-glycerol 3-phosphate + H2O -> Glycerol 3-phosphate + H+ + Tetradecenoate (n-C14:1)  (periplasm)
   Genes: WP_084389423.1

148. Phospholipase A2 (phosphatidate, n-C16:0) (periplasm) (PLIPA2A160pp), EC 3.1.1.4
   H2O + 1,2-dihexadecanoyl-sn-glycerol 3-phosphate -> 1-hexadecanoyl-sn-glycerol 3-phosphate + H+ + Hexadecanoate (n-C16:0)  (periplasm)
   Genes: WP_068835707.1

149. Lysophospholipase L1 (2-acylglycerophosphotidate, n-C16:0) (periplasm) (LPLIPAL1A160pp), EC 3.1.1.5
   1-hexadecanoyl-sn-glycerol 3-phosphate + H2O -> Glycerol 3-phosphate + H+ + Hexadecanoate (n-C16:0)  (periplasm)
   Genes: WP_084389423.1

150. Phospholipase A2 (phosphatidate, n-C16:1) (periplasm) (PLIPA2A161pp)
   H2O + 1,2-dihexadec-9-enoyl-sn-glycerol 3-phosphate -> 1-hexadec-9-enoyl-sn-glycerol 3-phosphate + H+ + Hexadecenoate (n-C16:1)  (periplasm)
   Genes: WP_068835707.1

151. Lysophospholipase L1 (2-acylglycerophosphotidate, n-C16:1) (periplasm) (LPLIPAL1A161pp)
   1-hexadec-9-enoyl-sn-glycerol 3-phosphate + H2O -> Glycerol 3-phosphate + H+ + Hexadecenoate (n-C16:1)  (periplasm)
   Genes: WP_084389423.1

152. Phospholipase A2 (phosphatidate, n-C18:0) (periplasm) (PLIPA2A180pp), EC 3.1.1.4
   H2O + 1,2-dioctadecanoyl-sn-glycerol 3-phosphate -> 1-octadecanoyl-sn-glycerol 3-phosphate + H+ + Octadecanoate (n-C18:0)  (periplasm)
   Genes: WP_068835707.1

153. Lysophospholipase L1 (2-acylglycerophosphotidate, n-C18:0) (periplasm) (LPLIPAL1A180pp), EC 3.1.1.5
   1-octadecanoyl-sn-glycerol 3-phosphate + H2O -> Glycerol 3-phosphate + H+ + Octadecanoate (n-C18:0)  (periplasm)
   Genes: WP_084389423.1

154. Phospholipase A2 (phosphatidate, n-C18:1) (periplasm) (PLIPA2A181pp)
   H2O + 1,2-dioctadec-11-enoyl-sn-glycerol 3-phosphate -> 1-octadec-11-enoyl-sn-glycerol 3-phosphate + H+ + Octadecenoate (n-C18:1)  (periplasm)
   Genes: WP_068835707.1

155. Lysophospholipase L1 (2-acylglycerophosphotidate, n-C18:1) (periplasm) (LPLIPAL1A181pp)
   1-octadec-11-enoyl-sn-glycerol 3-phosphate + H2O -> Glycerol 3-phosphate + H+ + Octadecenoate (n-C18:1)  (periplasm)
   Genes: WP_084389423.1

156. Phospholipase A2 (phosphatidylethanolamine, n-C12:0) (periplasm) (PLIPA2E120pp)
   H2O + Phosphatidylethanolamine (didodecanoyl, n-C12:0) -> 1-Acyl-sn-glycero-3-phosphoethanolamine (n-C12:0) + Dodecanoate (n-C12:0) + H+  (periplasm)
   Genes: WP_068835707.1

157. Lysophospholipase L1 (2-acylglycerophosphoethanolamine, n-C12:0) (periplasm) (LPLIPAL1E120pp)
   1-Acyl-sn-glycero-3-phosphoethanolamine (n-C12:0) + H2O -> Dodecanoate (n-C12:0) + Sn-Glycero-3-phosphoethanolamine + H+  (periplasm)
   Genes: WP_084389423.1

158. Phospholipase A2 (phosphatidylethanolamine, n-C14:0) (periplasm) (PLIPA2E140pp)
   H2O + Phosphatidylethanolamine (ditetradecanoyl, n-C14:0) -> 1-Acyl-sn-glycero-3-phosphoethanolamine (n-C14:0) + H+ + Tetradecanoate (n-C14:0)  (periplasm)
   Genes: WP_068835707.1

159. Lysophospholipase L1 (2-acylglycerophosphoethanolamine, n-C14:0) (periplasm) (LPLIPAL1E140pp)
   1-Acyl-sn-glycero-3-phosphoethanolamine (n-C14:0) + H2O -> Sn-Glycero-3-phosphoethanolamine + H+ + Tetradecanoate (n-C14:0)  (periplasm)
   Genes: WP_084389423.1

160. Phospholipase A2 (phosphatidylethanolamine, n-C14:1) (periplasm) (PLIPA2E141pp)
   H2O + Phosphatidylethanolamine (ditetradec-7-enoyl, n-C14:1) -> 1-Acyl-sn-glycero-3-phosphoethanolamine (n-C14:1) + H+ + Tetradecenoate (n-C14:1)  (periplasm)
   Genes: WP_068835707.1

161. Lysophospholipase L1 (2-acylglycerophosphoethanolamine, n-C14:1) (periplasm) (LPLIPAL1E141pp)
   1-Acyl-sn-glycero-3-phosphoethanolamine (n-C14:1) + H2O -> Sn-Glycero-3-phosphoethanolamine + H+ + Tetradecenoate (n-C14:1)  (periplasm)
   Genes: WP_084389423.1

162. Phospholipase A2 (phosphatidylethanolamine, n-C16:0) (periplasm) (PLIPA2E160pp)
   H2O + Phosphatidylethanolamine (dihexadecanoyl, n-C16:0) -> 1-Acyl-sn-glycero-3-phosphoethanolamine (n-C16:0) + H+ + Hexadecanoate (n-C16:0)  (periplasm)
   Genes: WP_068835707.1

163. Lysophospholipase L1 (2-acylglycerophosphoethanolamine, n-C16:0) (periplasm) (LPLIPAL1E160pp)
   1-Acyl-sn-glycero-3-phosphoethanolamine (n-C16:0) + H2O -> Sn-Glycero-3-phosphoethanolamine + H+ + Hexadecanoate (n-C16:0)  (periplasm)
   Genes: WP_084389423.1

164. Phospholipase A2 (phosphatidylethanolamine, n-C16:1) (periplasm) (PLIPA2E161pp)
   H2O + Phosphatidylethanolamine (dihexadec-9enoyl, n-C16:1) -> 1-Acyl-sn-glycero-3-phosphoethanolamine (n-C16:1) + H+ + Hexadecenoate (n-C16:1)  (periplasm)
   Genes: WP_068835707.1

165. Lysophospholipase L1 (2-acylglycerophosphoethanolamine, n-C16:1) (periplasm) (LPLIPAL1E161pp)
   1-Acyl-sn-glycero-3-phosphoethanolamine (n-C16:1) + H2O -> Sn-Glycero-3-phosphoethanolamine + H+ + Hexadecenoate (n-C16:1)  (periplasm)
   Genes: WP_084389423.1

166. Phospholipase A2 (phosphatidylethanolamine, n-C18:0) (periplasm) (PLIPA2E180pp)
   H2O + Phosphatidylethanolamine (dioctadecanoyl, n-C18:0) -> 1-Acyl-sn-glycero-3-phosphoethanolamine (n-C18:0) + H+ + Octadecanoate (n-C18:0)  (periplasm)
   Genes: WP_068835707.1

167. Lysophospholipase L1 (2-acylglycerophosphoethanolamine, n-C18:0) (periplasm) (LPLIPAL1E180pp)
   1-Acyl-sn-glycero-3-phosphoethanolamine (n-C18:0) + H2O -> Sn-Glycero-3-phosphoethanolamine + H+ + Octadecanoate (n-C18:0)  (periplasm)
   Genes: WP_084389423.1

168. Phospholipase A2 (phosphatidylethanolamine, n-C18:1) (periplasm) (PLIPA2E181pp)
   H2O + Phosphatidylethanolamine (dioctadec-11-enoyl, n-C18:1) -> 1-Acyl-sn-glycero-3-phosphoethanolamine (n-C18:1) + H+ + Octadecenoate (n-C18:1)  (periplasm)
   Genes: WP_068835707.1

169. Lysophospholipase L1 (2-acylglycerophosphoethanolamine, n-C18:1) (periplasm) (LPLIPAL1E181pp)
   1-Acyl-sn-glycero-3-phosphoethanolamine (n-C18:1) + H2O -> Sn-Glycero-3-phosphoethanolamine + H+ + Octadecenoate (n-C18:1)  (periplasm)
   Genes: WP_084389423.1